Organism: Brachybacterium ginsengisoli. Proteins placed by automatic annotation (unreviewed entries).

Sub-pathway: XMP from IMP
Step 1 of 1: IMP dehydrogenase (EC 1.1.1.205). Genes: guaB (CFK41_12590, A0A291GZ87)
  IMP + NAD(+) + H2O = XMP + NADH + H(+) [RHEA:11708]

Pathway: XMP biosynthesis via de novo pathway (purine metabolism) in Brachybacterium ginsengisoli.
